Butanoate metabolism in Aerococcus urinaehominis CCUG42038B
Subsystem of EMBL GEMs Aerococcus urinaehominis CCUG42038B, a genome-scale metabolic model of Aerococcus urinaehominis CCUG42038B. It holds 5 reactions and 3 genes.
The model file names no subsystems; reactions are grouped by the subsystem or pathway that their identifiers have in BiGG, VMH, KEGG or MetaCyc, so a group may be only a fragment of its pathway.

1. Acetoin dehydrogenase, EC 1.1.1.303
   Nicotinamide adenine dinucleotide + R Acetoin -> H+ + Nicotinamide adenine dinucleotide - reduced + Diacetyl  (cytosol)
   Genes: WP_067978215.1

2. Acetoin dehydrogenase
   Nicotinamide adenine dinucleotide phosphate + R Acetoin -> H+ + Nicotinamide adenine dinucleotide phosphate - reduced + Diacetyl  (cytosol)
   Genes: WP_067978215.1

3. Butyrate kinase, EC 2.7.2.7
   ATP + Butyrate (n-C4:0) -> ADP + Butanoyl phosphate  (cytosol)

4. Phosphate butyryltransferase, EC 2.3.1.19
   Butanoyl-CoA + Phosphate <-> Coenzyme A + Butanoyl phosphate  (cytosol)
   Genes: WP_067977747.1

5. HCO3 equilibration reaction, EC 4.2.1.1
   CO2 + H2O <-> H+ + Bicarbonate  (cytosol)
   Genes: WP_082702002.1 (can also be spontaneous)